MapMan bin: Protein biosynthesis > organelle machinery > translation termination > peptide chain release factor (PrfB)
Species: Brassica napus
Database: MapMan bin assignment (PLAZA 5.0)
Identifier: 17.7.5.2
Parent bin: Protein biosynthesis > organelle machinery > translation termination

Genes assigned to this bin (5):
- A05p16360
- A09p50130
- C04p27150
- C06p17510
- C08p32500
